A KEGG organism pathway
Organism: Mycobacterium paraintracellulare (Prokaryotes > Bacteria > Actinomycetota > Mycobacterium)
The steps and any description are KEGG's general ones. This genome's genes are matched to them by orthology.

Reaction sequence 1
Step 1: D-Fructose 6-phosphate <=> D-Mannose 6-phosphate. D-Mannose 6-phosphate <=> D-Fructose 6-phosphate (R00772, EC 5.3.1.8). Catalysed by mannose-6-phosphate isomerase: OCQ_42040.
Step 2: D-Mannose 6-phosphate <=> D-Mannose 1-phosphate (R01818, EC 5.4.2.8). Catalysed by phosphomannomutase: OCQ_42060, OCQ_42790.
Step 3: D-Mannose 1-phosphate => GDP-mannose. GTP + D-Mannose 1-phosphate <=> Diphosphate + GDP-mannose (R00885, EC 2.7.7.13). Catalysed by mannose-1-phosphate guanylyltransferase: OCQ_42140.

Reaction sequence 2
Step 1: GDP-mannose => GDP-4-dehydro-6-deoxy-D-mannose. GDP-mannose <=> GDP-4-dehydro-6-deoxy-D-mannose + H2O (R00888, EC 4.2.1.47). Catalysed by GDPmannose 4,6-dehydratase: OCQ_31640, OCQ_31770.
Step 2: GDP-4-dehydro-6-deoxy-D-mannose => GDP-L-fucose. GDP-L-fucose + NADP+ <=> GDP-4-dehydro-6-deoxy-D-mannose + NADPH + H+ (R05692, EC 1.1.1.271). Catalysed by GDP-L-fucose synthase: OCQ_31630.

Further reactions
  D-Fructose => D-Fructose 6-phosphate. ATP + D-Fructose <=> ADP + D-Fructose 6-phosphate (R00760, EC 2.7.1.4). Catalysed by fructokinase: OCQ_09370.
  D-Fructose 6-phosphate => D-Fructose 1,6-bisphosphate. ATP + D-Fructose 6-phosphate <=> ADP + D-Fructose 1,6-bisphosphate (R00756, EC 2.7.1.11). Catalysed by ATP-dependent phosphofructokinase / diphosphate-dependent phosphofructokinase: OCQ_37980.
  D-Fructose 1,6-bisphosphate => D-Fructose 6-phosphate. D-Fructose 1,6-bisphosphate + H2O <=> D-Fructose 6-phosphate + Orthophosphate (R00762, EC 3.1.3.11). Catalysed by fructose-1,6-bisphosphatase II: OCQ_11290; fructose-bisphosphatase: OCQ_41320.
  D-Fructose 6-phosphate <=> D-Fructose 1,6-bisphosphate. Diphosphate + D-Fructose 6-phosphate <=> Orthophosphate + D-Fructose 1,6-bisphosphate (R00764, EC 2.7.1.90). Catalysed by ATP-dependent phosphofructokinase / diphosphate-dependent phosphofructokinase: OCQ_37980.
  D-Fructose 1,6-bisphosphate <=> D-Glyceraldehyde 3-phosphate. D-Fructose 1,6-bisphosphate <=> Glycerone phosphate + D-Glyceraldehyde 3-phosphate (R01068, EC 4.1.2.13). Catalysed by fructose-bisphosphate aldolase, class I: OCQ_52090; fructose-bisphosphate aldolase, class II: OCQ_47970.
  D-Glyceraldehyde 3-phosphate <=> Glycerone phosphate (R01015, EC 5.3.1.1). Catalysed by triosephosphate isomerase (TIM): OCQ_33000.
  D-Fructose 1-phosphate <=> Glycerone phosphate + D-Glyceraldehyde (R02568, EC 4.1.2.13). Catalysed by fructose-bisphosphate aldolase, class I: OCQ_52090; fructose-bisphosphate aldolase, class II: OCQ_47970.
  D-Sorbitol <=> D-Fructose. D-Sorbitol + NAD+ <=> D-Fructose + NADH + H+ (R00875, EC 1.1.1.14). Catalysed by L-iditol 2-dehydrogenase: OCQ_50460.
  L-Fuculose 1-phosphate => (S)-Lactaldehyde + Glycerone phosphate. L-Fuculose 1-phosphate <=> Glycerone phosphate + (S)-Lactaldehyde (R02262, EC 4.1.2.17). Catalysed by L-fuculose-phosphate aldolase: OCQ_33990, OCQ_44410.
  D-Allose 6-phosphate <=> D-Allulose 6-phosphate (R09030, EC 5.3.1.6). Catalysed by ribose 5-phosphate isomerase B: OCQ_15320.
  L-Fucose => L-Fucono-1,5-lactone. L-Fucose + NAD+ <=> L-Fucono-1,5-lactone + NADH + H+ (R08926, EC 1.1.1.122). Catalysed by D-threo-aldose 1-dehydrogenase: OCQ_10200.
  Mannitol <=> D-Fructose. Mannitol + NAD+ <=> D-Fructose + NADH + H+ (R00868, EC 1.1.1.67). Catalysed by mannitol 2-dehydrogenase: OCQ_48460.

Name of this pathway: Fructose and mannose metabolism - Mycobacterium paraintracellulare
KEGG pathway mir00051
Class: Metabolism > Carbohydrate metabolism

Modules complete in this genome
  GDP-L-Fuc biosynthesis, GDP-Man => GDP-L-Fuc (M01016)
  GDP-Man biosynthesis, Fru-6P => GDP-Man (M01000)
